# Flagellar assembly - Clostridium perfringens ATCC 13124
KEGG pathway cpf02040
Organism: Clostridium perfringens ATCC 13124 (Prokaryotes > Bacteria > Clostridia > Clostridium)
Genes are placed on KEGG's reference pathway by orthology. The organism may not use every step.
Class: Cellular Processes > Cell motility

[Genes]
- rpoD (CPF_2264): RNA polymerase sigma factor RpoD [K03086]
- rpoN (CPF_1513): RNA polymerase sigma-54 factor [K03092]
